Fanconi anemia pathway - Sciurus carolinensis (gray squirrel)
KEGG pathway ncar03460
Organism: Sciurus carolinensis (gray squirrel) (Eukaryotes > Animals > Mammals > Rodents)
The steps and any description are KEGG's general ones. This genome's genes are matched to them by orthology.
Class: Genetic Information Processing > Replication and repair

## Interactions and regulation (reference wiring, genes placed by orthology)
* Key: -> activation, -| inhibition, => induced expression, =| repressed expression, --- binding, -+- dissociation, ..> indirect effect, -/- lost interaction, ... state change.
* The complex of Atrip + Atr phosphorylates Fancm, Fanca, Fancg and Fanci
* Fancm --- Cenps/Cenpx
* the complex of Usp1 + Wdr48 -| Fancl
* Telo2 -> Atr
* Atr phosphorylates Brca1
* The complex of Fancm + Fancg + Fancl + Faap100 + Fanca + Fancb + Ube2t + Cenps/Cenpx + Fancc + 124969264 [HES1] + Fance + Fancf ubiquitinates Fanci and Fancd2
* Fancd2 -> Brca2; Fan1
* Brca2 -> Rad51
* Fan1 -> the complex of Mlh1 + Pms2
* the complex of Blm + Rmi1 + Rmi2 + Top3a/Top3b --- Fancm; Rpa1 group (Rpa1, Rpa2, Rpa3, 124985527 [RPA3])
* the complex of Palb2 + Brca2 -> Rad51c

## Genes
* Rev3l (124989614): LOW QUALITY PROTEIN: DNA polymerase zeta catalytic subunit-like [K02350; EC 2.7.7.7]
* Top3a (124980777): DNA topoisomerase 3-alpha isoform X1 [K03165; EC 5.6.2.1]
* Top3b (124991866): DNA topoisomerase 3-beta-1 [K03165; EC 5.6.2.1]
* Polh (124988256): LOW QUALITY PROTEIN: DNA polymerase eta-like [K03509; EC 2.7.7.7]
* Poli (124965672): DNA polymerase iota-like isoform X1 [K03510; EC 2.7.7.7]
* 124980662: LOW QUALITY PROTEIN: DNA polymerase iota-like [K03510; EC 2.7.7.7]
* Polk (124986876): DNA polymerase kappa-like isoform X1 [K03511; EC 2.7.7.7]
* Rev1 (124963628): DNA repair protein REV1 [K03515; EC 2.7.7.-]
* Rad51 (124977935): DNA repair protein RAD51 homolog 1 isoform X1 [K04482]
* 124969264: LOW QUALITY PROTEIN: transcription factor HES-1-like [K06054]
* Atr (124992921): serine/threonine-protein kinase ATR isoform X1 [K06640; EC 2.7.11.1]
* Rpa1 (124980927): replication protein A 70 kDa DNA-binding subunit [K07466]
* Mlh1 (124968330): DNA mismatch repair protein Mlh1 [K08734]
* Brca2 (124984516): breast cancer type 2 susceptibility protein-like isoform X1 [K08775]
* Mus81 (124959850): crossover junction endonuclease MUS81 [K08991; EC 3.1.22.-]
* Brca1 (124979164): breast cancer type 1 susceptibility protein homolog isoform X1 [K10605; EC 2.3.2.27]
* Fancl (124963605): E3 ubiquitin-protein ligase FANCL isoform X1 [K10606; EC 2.3.2.27]
* Rpa2 (124987545): replication protein A 32 kDa subunit isoform X1 [K10739]
* 124985527: replication protein A 14 kDa subunit-like [K10740]
* Rpa3 (124990263): replication protein A 14 kDa subunit [K10740]
* Ercc4 (124970510): DNA repair endonuclease XPF [K10848; EC 3.1.-.-]
* Ercc1 (124966450): DNA excision repair protein ERCC-1 isoform X1 [K10849]
* Pms2 (124970793): DNA mismatch repair protein PMS2 [K10858]
* Rad51c (124980087): RAD51-like protein 2 [K10870]
* Eme2 (124970525): crossover junction endonuclease EME2 [K10883]
* Fanca (124967498): fanconi anemia group A protein [K10888]
* Fancb (124971331): fanconi anemia group B protein [K10889]
* Fancc (124965466): fanconi anemia group C protein [K10890]
* Fancd2 (124971061): fanconi anemia group D2 protein [K10891]
* Fance (124989312): fanconi anemia group E protein [K10892]
* Fancf (124958925): fanconi anemia group F protein [K10893]
* Fancg (124964564): fanconi anemia group G protein [K10894]
* Fanci (124976055): fanconi anemia group I protein [K10895]
* Fancm (124976885): fanconi anemia group M protein [K10896]
* Palb2 (124970582): partner and localizer of BRCA2 [K10897]
* Blm (124978249): Bloom syndrome protein-like isoform X1 [K10901; EC 5.6.2.4]
* Atrip (124993557): ATR interacting protein [K10905]
* Rmi1 (124964200): RecQ-mediated genome instability protein 1 [K10990]
* Faap100 (124979793): fanconi anemia core complex 100 kDa subunit [K10993]
* Telo2 (124970392): telomere length regulation protein TEL2 homolog isoform X1 [K11137]
* Cenps (124978018): centromere protein S isoform X1 [K11511]
* Usp1 (124984847): LOW QUALITY PROTEIN: ubiquitin carboxyl-terminal hydrolase 1-like [K11832; EC 3.4.19.12]
* Ube2t (124962285): ubiquitin-conjugating enzyme E2 T [K13960; EC 2.3.2.23]
* Slx1a (124970365): structure-specific endonuclease subunit SLX1 [K15078; EC 3.6.1.-]
* Cenpx (124980333): centromere protein X [K15360]
* Wdr48 (124967886): WD repeat-containing protein 48 [K15361]
* Fan1 (124974958): fanconi-associated nuclease 1-like [K15363; EC 3.1.21.-, 3.1.4.1]
* Rmi2 (124970426): RecQ-mediated genome instability protein 2 [K15365]
* Poln (124994916): DNA polymerase nu-like [K16618; EC 2.7.7.7]
